Organism: Isoptericola variabilis 225. Proteins placed by automatic annotation (unreviewed entries).

Sub-pathway: protein N(6)-(lipoyl)lysine from octanoyl-[acyl-carrier-protein]
Step 1 of 2: lipoyl(octanoyl) transferase (EC 2.3.1.181). Genes: lipB (Isova_1857, F6FX03)
  octanoyl-[ACP] + L-lysyl-[protein] = N(6)-octanoyl-L-lysyl-[protein] + holo-[ACP] + H(+) [RHEA:17665]
Step 2 of 2: lipoyl synthase (EC 2.8.1.8). Genes: lipA (Isova_1858, F6FX04)
  [[Fe-S] cluster scaffold protein carrying a second [4Fe-4S](2+) cluster] + N(6)-octanoyl-L-lysyl-[protein] + 2 oxidized [2Fe-2S]-[ferredoxin] + 2 S-adenosyl-L-methionine + 4 H(+) = [[Fe-S] cluster scaffold protein] + N(6)-[(R)-dihydrolipoyl]-L-lysyl-[protein] + 4 Fe(3+) + 2 hydrogen sulfide + 2 5'-deoxyadenosine + 2 L-methionine + 2 reduced [2Fe-2S]-[ferredoxin] [RHEA:16585]

Pathway: protein lipoylation via endogenous pathway (protein modification) in Isoptericola variabilis 225.
